Pathway: Glycerophospholipid metabolism - Campylobacter hepaticus
KEGG pathway chw00564
Organism: Campylobacter hepaticus (Prokaryotes > Bacteria > Campylobacterota > Campylobacter)
Genes are placed on KEGG's reference pathway by orthology. The organism may not use every step.
Only part of this genome's gene assignments is listed here.
Class: Metabolism > Lipid metabolism

Reactions
- CDP-diacylglycerol => Phosphatidylserine. CDP-diacylglycerol + L-Serine <=> CMP + Phosphatidylserine (R01800, EC 2.7.8.8). Catalysed by CDP-diacylglycerol---serine O-phosphatidyltransferase: pssA (A2J15_001405).
- 1,2-Diacyl-sn-glycerol => Phosphatidate. ATP + 1,2-Diacyl-sn-glycerol <=> ADP + Phosphatidate (R02240, EC 2.7.1.107). Catalysed by diacylglycerol kinase (ATP): A2J15_004155.
- sn-Glycerol 3-phosphate => 1-Acyl-sn-glycerol 3-phosphate. Acyl phosphate + sn-Glycerol 3-phosphate <=> 1-Acyl-sn-glycerol 3-phosphate + Orthophosphate (R12241, EC 2.3.1.275). Catalysed by acyl phosphate:glycerol-3-phosphate acyltransferase: plsY (A2J15_007300).
- CDP-diacylglycerol => Phosphatidylglycerophosphate. CDP-diacylglycerol + sn-Glycerol 3-phosphate <=> CMP + Phosphatidylglycerophosphate (R01801, EC 2.7.8.5). Catalysed by CDP-diacylglycerol---glycerol-3-phosphate 3-phosphatidyltransferase: pgsA (A2J15_001645).
- Phosphatidylglycerophosphate => Phosphatidylglycerol. Phosphatidylglycerophosphate + H2O <=> Phosphatidylglycerol + Orthophosphate (R02029, EC 3.1.3.27). Catalysed by phosphatidylglycerophosphatase A: A2J15_006670.

Modules complete in this genome
- Phosphatidylethanolamine (PE) biosynthesis, PA => PS => PE (M00093)
